Glutathione biosynthesis in Alkanindiges hydrocarboniclasticus

Class: Sulfur metabolism. Proteins placed by automatic annotation (unreviewed entries).

Sub-pathway: glutathione from L-cysteine and L-glutamate
Step 1 of 2: glutamate--cysteine ligase (EC 6.3.2.2). Genes: gshA (BKE30_12995, A0A1S8CR44)
  L-cysteine + L-glutamate + ATP = gamma-L-glutamyl-L-cysteine + ADP + phosphate + H(+) [RHEA:13285]
Step 2 of 2: glutathione synthase (EC 6.3.2.3). Genes: gshB (BKE30_07655, A0A1S8CU25)
  gamma-L-glutamyl-L-cysteine + glycine + ATP = glutathione + ADP + phosphate + H(+) [RHEA:13557]
